# RNA processing > pre-mRNA splicing > U2-type-intron-specific major spliceosome > U2 small nuclear ribonucleoprotein particle (snRNP) > pre-mRNA splicing factor (SFPS/DRT111)

Organism: Lactuca sativa
Source: MapMan bin assignment (PLAZA 5.0)

Genes assigned to this bin (1):
- Lsat_1_v5_gn_1_117781

Identifier: 16.2.1.2.8
Parent bin: RNA processing > pre-mRNA splicing > U2-type-intron-specific major spliceosome > U2 small nuclear ribonucleoprotein particle (snRNP)
